Phospholipid metabolism in Cucumis sativus

Class: Lipid metabolism. Proteins placed by automatic annotation (unreviewed entries).

Other members. Genes: Csa_3G124860 (A0A0A0L7K2)
